Organism: Mus musculus (translated from human by orthology)

Regulation collected from pathway and interaction resources:
- Ar (Androgen receptor) regulates transcription of [this gene product] [HTRIdb; PMID 20610535]
- Binding partners, no direction known: Ddb1 [DIP, HINT, Lit-BM-17; PMID 19966799, 16949367, 35271311, 38538798, 16964240]

Target: Dcaf5
Identifier: Q80T85
Protein name: DDB1- and CUL4-associated factor 5